Organism: Glycine max
Source: MapMan bin assignment (MapMan store resource 533)

Genes assigned to this bin (4):
- LOC100787034 (probable 26S proteasome non-ATPase regulatory subunit 3)
- LOC100819526 (probable 26S proteasome non-ATPase regulatory subunit 3)
- LOC100779667 (probable 26S proteasome non-ATPase regulatory subunit 3)
- LOC100814379 (probable 26S proteasome non-ATPase regulatory subunit 3)

MapMan bin: Protein homeostasis > ubiquitin-proteasome system > 26S proteasome > 19S regulatory particle > lid subcomplex > regulatory component RPN3
Identifier: 19.2.5.2.2.1
Parent bin: Protein homeostasis > ubiquitin-proteasome system > 26S proteasome > 19S regulatory particle > lid subcomplex
